Path2Models BMID000000141997: Pantothenate and CoA biosynthesis
Organism: Cryptococcus neoformans var. neoformans serotype D (strain B-3501A)
17 reactions and 16 genes.
The model assigns no subsystems; reactions are grouped by the KEGG pathway of their KEGG reaction, so a group may be only a fragment of its pathway. Arrows are two-way because the pipeline did not curate directions.

1. 5,6-Dihydrouracil amidohydrolase, EC 3.5.2.2
   H2O + 5,6-dihydrouracil <-> H(+) + N-carbamoyl-beta-alaninate  (intracellular)
   Genes: CNBF3330

2. pyruvate:pyruvate acetaldehydetransferase (decarboxylating), EC 2.2.1.6, 4.1.3.18
   H(+) + 2 pyruvate <-> CO(2) + 2-acetyllactate  (intracellular)
   Genes: CNBA2410 or CNBN1410

3. 2,3-Dihydroxy-3-methylbutanoate:NADP+ oxidoreductase (isomerizing), EC 1.1.1.86
   H(+) + 2-acetyllactate + NADPH <-> NADP(+) + 2,3-dihydroxy-3-methylbutanoate  (intracellular)
   Genes: CNBF2210

4. 2,3-Dihydroxy-3-methylbutanoate hydro-lyase, EC 4.2.1.9
   2,3-dihydroxy-3-methylbutanoate <-> H2O + 3-methyl-2-oxobutanoate  (intracellular)
   Genes: CNBF0130 or CNBL1470

5. L-Valine:2-oxoglutarate aminotransferase, EC 2.6.1.42, 2.6.1.6
   3-methyl-2-oxobutanoate + L-glutamate <-> L-valine zwitterion + 2-oxoglutarate  (intracellular)
   Genes: CNBN0970

6. (R)-Pantoate:NADP+ 2-oxidoreductase, EC 1.1.1.169
   H(+) + NADPH + 2-dehydropantoate <-> NADP(+) + (R)-pantoate  (intracellular)
   Genes: CNBF2370

7. (R)-Pantoate:beta-alanine ligase (AMP-forming), EC 6.3.2.1
   H(+) + diphosphate(3-) + AMP + (R)-pantothenate <-> beta-alanine zwitterion + ATP + (R)-pantoate  (intracellular)
   Genes: CNBD0730

8. L-aspartate 1-carboxy-lyase (beta-alanine-forming), EC 4.1.1.11, 4.1.1.15
   H(+) + L-aspartate(1-) <-> CO(2) + beta-alanine zwitterion  (intracellular)
   Genes: CNBI3070

9. Pantothenate amidohydrolase, EC 3.5.1.22
   H2O + (R)-pantothenate <-> beta-alanine zwitterion + (R)-pantoate  (intracellular)
   Genes: CNBD0730

10. N-[(R)-4'-Phosphopantothenoyl]-L-cysteine carboxy-lyase, EC 4.1.1.36
   H(+) + N-[(R)-4-phosphonatopantothenoyl]-L-cysteinate <-> CO(2) + D-pantetheine 4'-phosphate  (intracellular)
   Genes: CNBD5760

11. ATP:pantothenate 4'-phosphotransferase, EC 2.7.1.33, 2.7.1.34
   H(+) + D-pantetheine 4'-phosphate + ADP <-> pantetheine + ATP  (intracellular)
   Genes: CNBC2370

12. ATP:dephospho-CoA 3'-phosphotransferase, EC 2.7.1.24
   H(+) + CoA + ADP <-> ATP + 3'-dephospho-CoA(2-)  (intracellular)
   Genes: CNBC3130

13. CoA:apo-[acyl-carrier-protein] pantetheinephosphotransferase, EC 2.7.8.-, 2.7.8.7
   CoA + apo-[acyl-carrier protein] <-> adenosine 3',5'-bisphosphate + holo-[acyl-carrier protein]  (intracellular)
   Genes: CNBH2920 or CNBG0800

14. ATP:pantothenate 4'-phosphotransferase, EC 2.7.1.33
   H(+) + N-[(R)-4-phosphonatopantothenoyl]-L-cysteinate + ADP <-> ATP + N-[(R)-pantothenoyl]-L-cysteinate  (intracellular)
   Genes: CNBC2370

15. (R)-4'-Phosphopantothenate:L-cysteine ligase, EC 6.3.2.5
   H(+) + diphosphate(3-) + AMP + N-[(R)-4-phosphonatopantothenoyl]-L-cysteinate <-> ATP + (R)-4'-phosphopantothenate + L-cysteine zwitterion  (intracellular)
   Genes: CNBE3190

16. (R)-4'-Phosphopantothenate:L-cysteine ligase, EC 6.3.2.5
   (R)-4'-phosphopantothenate + L-cysteine zwitterion + CTP(3-) <-> H(+) + diphosphate(3-) + CMP + N-[(R)-4-phosphonatopantothenoyl]-L-cysteinate  (intracellular)
   Genes: CNBE3190

17. ATP:pantothenate 4'-phosphotransferase, EC 2.7.1.33
   H(+) + (R)-4'-phosphopantothenate + ADP <-> ATP + (R)-pantothenate  (intracellular)
   Genes: CNBC2370